Organism: Bos taurus

Inferred computationally, by protein orthology, from the curated human pathway; names of forms and residue numbers follow that pathway's proteins.

Steps in order:

Reaction 1: Insulin binds the insulin receptor
Insulin receptor [plasma membrane] + Insulin [extracellular region] -> Insulin:Insulin receptor [plasma membrane]
Where:
  Insulin receptor = complex of 2 INSR(763-1382), 2 INSR(28-758)
  Insulin = complex of 4xHC-INS(90-110), 2xHC-INS(25-54)
  4xHC-INS(90-110): with L-cystine (cross-link) at 95, L-cystine (cross-link) at 109, L-cystine (cross-link) at 96
  2xHC-INS(25-54): with L-cystine (cross-link) at 31, L-cystine (cross-link) at 43
  Insulin:Insulin receptor = complex of Insulin receptor, Insulin
Evidence (PubMed): 8276779, 1898103, 11737239, 7781591
Follows, from another pathway: Re-integration of insulin receptor into plasma membrane
Next: step 2

Reaction 2: Autophosphorylation of insulin receptor
Insulin:Insulin receptor [plasma membrane] + 12 ATP [cytosol] -> 12 ADP [cytosol] + Insulin:p-6Y-Insulin receptor [plasma membrane]
Catalysed by: Insulin:Insulin receptor [plasma membrane], insulin receptor activity (active unit: INSR(763-1382)) (EC 2.7.10.1)
Where:
  Insulin:p-6Y-Insulin receptor = complex of p-6Y-insulin receptor, Insulin
  p-6Y-insulin receptor = complex of 2 p-6Y-INSR(763-1382), 2 INSR(28-758)
  p-6Y-INSR(763-1382): with O4'-phospho-L-tyrosine at 999, O4'-phospho-L-tyrosine at 1185, O4'-phospho-L-tyrosine at 1189, O4'-phospho-L-tyrosine at 1190, O4'-phospho-L-tyrosine at 1355, O4'-phospho-L-tyrosine at 1361
Evidence (PubMed): 3166375
Next: step 3
Leads on, in another pathway, to: Binding of SHC1 to insulin receptor; Binding of Grb10 to the insulin receptor; Binding of IRS to insulin receptor

Reaction 3: Internalisation of the insulin receptor
Insulin:p-6Y-Insulin receptor [plasma membrane] -> Insulin:p-6Y-insulin receptor [endosome membrane]
Where:
  Insulin:p-6Y-insulin receptor = complex of p-6Y-insulin receptor, insulin
  insulin = complex of INS(90-110), INS(25-54)
Evidence (PubMed): 9609114, 8760075, 18406720
Leads on, in another pathway, to: Dissociation of insulin from insulin receptor

Members (sub-pathways included) (80): A0A3Q1M4W9, A0A3Q1NBC9, A0A452DI38, AKT2, ATP6AP1, ATP6V0A1, ATP6V0A2, ATP6V0A4, ATP6V0B, ATP6V0C, ATP6V0D1, ATP6V0D2, ATP6V0E1, ATP6V1A, ATP6V1B1, ATP6V1B2, ATP6V1C1, ATP6V1C2, ATP6V1E1, ATP6V1E2, ATP6V1F, ATP6V1G1, ATP6V1G2, ATP6V1G3, ATP6V1H, CTSD, FGF1, FGF10, FGF16, FGF17, FGF18, FGF19, FGF2, FGF20, FGF22, FGF23, FGF3, FGF4, FGF5, FGF6, FGF7, FGF8, FGF9, FGFR1, FGFR2, FGFR3, FGFR4, FLT3, FLT3LG, FRS2, GAB1, GAB2, GRB10, GRB2, IDE, INS, INSR, IRS1, IRS2, KL, KLB, MAPK1, MAPK3, PDE3B, PDPK1, PIK3C3, PIK3CA, PIK3CB, PIK3R1, PIK3R2, PIK3R4, PTPN1, PTPN11, PTPRF, SHC1, SOS1, TCIRG1, THEM4, TLR9, TRIB3

These steps make up the pathway: Signaling by Insulin receptor
Reactome R-BTA-74752; GO: insulin receptor signaling pathway (GO:0008286)

Part of: Signaling by Receptor Tyrosine Kinases
Child pathways:
- Insulin receptor signalling cascade
- Insulin receptor recycling

Evidence (PubMed): 8276779